One subsystem of EMBL GEMs Candidatus Protochlamydia naegleriophila KNic, a genome-scale metabolic model of Candidatus Protochlamydia naegleriophila KNic: 5 reactions and 3 genes.
The model file names no subsystems; reactions are grouped by the subsystem or pathway that their identifiers have in BiGG, VMH, KEGG or MetaCyc, so a group may be only a fragment of its pathway.

- 2 Undecaprenyl-diphospho-N-acetylmuramoyl-(N-acetylglucosamine)-L-ala-D-glu-meso-2,6-diaminopimeloyl-D-ala-D-ala [cytosol] => 2 H+ [cytosol] + 2 Undecaprenyl diphosphate [cytosol] + Two linked disacharide pentapeptide murein units (uncrosslinked, middle of chain) [periplasm]. Murein polymerizing transglycosylase, encoded by WP_059060027.1.
- Two linked disacharide pentapeptide murein units (uncrosslinked, middle of chain) => D-Alanine + Two disacharide linked murein units, pentapeptide crosslinked tetrapeptide (A2pm->D-ala) (middle of chain) in the periplasm. Murein crosslinking transpeptidase 1A:(A2pm->D-ala) (periplasm), encoded by WP_059062089.1.
- H2O + Two disacharide linked murein units, pentapeptide crosslinked tetrapeptide (A2pm->D-ala) (middle of chain) => D-Alanine + Two disacharide linked murein units, tetrapeptide corsslinked tetrapeptide (A2pm->D-ala) (middle of chain) in the periplasm. Murein D,D-carboxypeptidase (murein5px4p) (periplasm) (EC 3.4.16.4), encoded by WP_059059746.1.
- H2O + Two linked disacharide pentapeptide murein units (uncrosslinked, middle of chain) => D-Alanine + Two linked disacharide pentapeptide and tetrapeptide murein units (uncrosslinked, middle of chain) in the periplasm. Murein D,D-carboxypeptidase (murein5p5p) (periplasm) (EC 3.4.16.4), encoded by WP_059059746.1.
- H2O + Two linked disacharide pentapeptide and tetrapeptide murein units (uncrosslinked, middle of chain) => D-Alanine + Two linked disacharide tetrapeptide murein units (uncrosslinked, middle of chain) in the periplasm. Murein D,D-carboxypeptidase (murein5p4p) (periplasm) (EC 3.4.16.4), encoded by WP_059059746.1.

Subsystem: Murein Biosynthesis